Pyrimidine salvage in Bacterioplanoides SCSIO 12839

Genome GCF_024397975.1 (Gammaproteobacteria); 6 of 11 orthologous groups present.

- SsnA, Cytosine deaminase (COG0402; EC 3.5.4.1): KFF03_RS02355 (WP_255858671.1, 438 aa), KFF03_RS06180 (WP_255859747.1, 440 aa), KFF03_RS15750 (WP_255857872.1, 463 aa)
  cytosine + H2O + H(+) = uracil + NH4(+)
- Upp, Uracil phosphoribosyltransferase (COG0035; EC 2.4.2.9): KFF03_RS06430 (WP_255859893.1, 208 aa)
  UMP + diphosphate = 5-phospho-alpha-D-ribose 1-diphosphate + uracil
- PyrR, Uracil phosphoribosyltransferase (COG2065; EC 2.4.2.9): KFF03_RS16100 (WP_255857943.1, 168 aa)
  UMP + diphosphate = 5-phospho-alpha-D-ribose 1-diphosphate + uracil
- DeoA, Thymidine phosphorylase (COG0213; EC 2.4.2.4): KFF03_RS13345 (WP_255857420.1, 505 aa)
  thymidine + phosphate = 2-deoxy-alpha-D-ribose 1-phosphate + thymine
- NrdB, Ribonucleotide reductase beta subunit (COG0208; EC 1.17.4.1): KFF03_RS03435 (WP_255858907.1, 376 aa)
  a 2'-deoxyribonucleoside 5'-diphosphate + [thioredoxin]-disulfide + H2O = a ribonucleoside 5'-diphosphate + [thioredoxin]-dithiol
- NrdA, Ribonucleotide reductase alpha subunit (COG0209; EC 1.17.4.1): KFF03_RS03440 (WP_255858909.1, 757 aa), KFF03_RS05190 (WP_255859417.1, 725 aa)
  a 2'-deoxyribonucleoside 5'-diphosphate + [thioredoxin]-disulfide + H2O = a ribonucleoside 5'-diphosphate + [thioredoxin]-dithiol
Not found in this genome: Cdd (COG0295), Udk (COG0572), Tdk (COG1435), Udp (COG2820), URH1 (COG1957)
